NAD Metabolism in Weissella ceti WS105
Subsystem of EMBL GEMs Weissella ceti WS105, a genome-scale metabolic model of Weissella ceti WS105. It holds 4 reactions and 2 genes.
The model file names no subsystems; reactions are grouped by the subsystem or pathway that their identifiers have in BiGG, VMH, KEGG or MetaCyc, so a group may be only a fragment of its pathway.

reaction | equation | compartment | EC | gene rule | PMID
NMNHYD: Nicotinamide ribonucleotide phosphohydrolase | H2O + NMN => Phosphate + N Ribosylnicotinamide C11H15N2O5 | cytosol | 3.1.3.5 | WP_009496136.1 | -
PNP: Purine nucleoside phosphorylase | Phosphate + N Ribosylnicotinamide C11H15N2O5 <=> H+ + Nicotinamide + Alpha-D-Ribose 1-phosphate | cytosol | 2.4.2.1 | WP_009496150.1 | -
NP1: Nucleotide phosphatase | H+ + Nicotinate + Alpha-D-Ribose 1-phosphate => Phosphate + Nicotinate D-ribonucleoside | cytosol | 2.4.2.1 | - | -
NICRNS: Nicotinate D-ribonucleotide synthase (ATP) | ATP + Nicotinate D-ribonucleoside => ADP + H+ + Nicotinate D-ribonucleotide | cytosol | 2.7.1.173 | WP_009496136.1 | -